MapMan bin: Phytohormone action > strigolactone > biosynthesis > carotenoid cleavage dioxygenase (CCD8)
Species: Digitaria exilis
Database: MapMan bin assignment (PLAZA 5.0)
Identifier: 11.9.1.3
Parent bin: Phytohormone action > strigolactone > biosynthesis

Genes assigned to this bin (8):
Dexi3A01G0018710, Dexi3A01G0018700, Dexi8B01G0007940, Dexi5A01G0026740, Dexi5A01G0026750, Dexi5B01G0026980, Dexi5B01G0026970, Dexi8A01G0009050
